Organism: Elysia chlorotica. Proteins placed by automatic annotation (unreviewed entries).

Sub-pathway: L-homocysteine from S-adenosyl-L-homocysteine
Step 1 of 1: adenosylhomocysteinase (EC 3.13.2.1). Genes: EGW08_006778 (A0A3S0ZTG5)
  S-adenosyl-L-homocysteine + H2O = L-homocysteine + adenosine [RHEA:21708]

Pathway: L-homocysteine biosynthesis (amino-acid biosynthesis) in Elysia chlorotica.
